# Phytohormone action > brassinosteroid > perception and signal transduction > scaffold protein (TTL)

Organism: Oryza alta
Source: MapMan bin assignment (PLAZA 5.0)

Genes assigned to this bin (9):
- GWHGAZTO040600
- GWHGAZTO082331
- GWHGAZTO036436
- GWHGAZTO056194
- GWHGAZTO003853
- GWHGAZTO050284
- GWHGAZTO033269
- GWHGAZTO053888
- GWHGAZTO085337

Identifier: 11.3.2.5
Parent bin: Phytohormone action > brassinosteroid > perception and signal transduction
